EMBL GEMs Glycomyces tenuis DSM 44171: Lipopolysaccharide Biosynthesis / Recycling
Organism: Glycomyces tenuis DSM 44171
28 reactions and 6 genes.
The model file names no subsystems; reactions are grouped by the subsystem or pathway that their identifiers have in BiGG, VMH, KEGG or MetaCyc, so a group may be only a fragment of its pathway.

1. 3-deoxy -D-manno-octulosonic -acid 8-phosphate synthase (KDOPS), EC 2.5.1.55
   D-Arabinose 5-phosphate + H2O + Phosphoenolpyruvate -> 3-Deoxy-D-manno-octulosonate 8-phosphate + Phosphate  (cytosol)

2. 3-deoxy-manno-octulosonate-8-phosphatase (KDOPP), EC 3.1.3.45
   H2O + 3-Deoxy-D-manno-octulosonate 8-phosphate -> 3-Deoxy-D-manno-2-octulosonate + Phosphate  (cytosol)

3. Sedoheptulose 7-phosphate isomerase (S7PI), EC 5.3.1.28
   Sedoheptulose 7-phosphate -> D-Glycero-D-manno-heptose 7-phosphate  (cytosol)
   Genes: WP_026929747.1 or WP_035697018.1

4. D-glycero-D-manno-heptose 7-phosphate kinase (GMHEPK)
   ATP + D-Glycero-D-manno-heptose 7-phosphate -> ADP + D-Glycero-D-manno-heptose 1,7-bisphosphate + H+  (cytosol)
   Genes: WP_026929748.1

5. D-glycero-D-manno-heptose 1,7-bisphosphate phosphatase (GMHEPPA)
   D-Glycero-D-manno-heptose 1,7-bisphosphate + H2O -> D-Glycero-D-manno-heptose 1-phosphate + Phosphate  (cytosol)
   Genes: WP_026929745.1

6. D-glycero-D-manno-hepose 1-phosphate adenyltransferase (GMHEPAT), EC 2.7.7.70
   ATP + D-Glycero-D-manno-heptose 1-phosphate + H+ -> ADP-D-glycero-D-manno-heptose + Diphosphate  (cytosol)
   Genes: WP_026929748.1

7. ADP-D-glycero-D-manno-heptose epimerase (AGMHE), EC 5.1.3.20
   ADP-D-glycero-D-manno-heptose -> ADP-L-glycero-D-manno-heptose  (cytosol)

8. Heptosyltransferase I (LPS core synthesis) (HEPT1), EC 2.4
   ADP-L-glycero-D-manno-heptose + KDO(2)-lipid (A) -> ADP + H+ + Heptosyl-kdo2-lipidA  (cytosol)

9. Heptosyltransferase II (LPS core synthesis) (HEPT2), EC 2
   ADP-L-glycero-D-manno-heptose + Heptosyl-kdo2-lipidA -> ADP + H+ + Heptosyl-heptosyl-kdo2-lipidA  (cytosol)
   Genes: WP_035696380.1

10. Glucosyltransferase (LPS core synthesis) (glucosyl-(1->4Hep1)-heptosyl-(1->3)-heptosyl-(1->5)-kdo2-lipidA) (GLCTR4)
   Heptosyl-heptosyl-kdo2-lipidA + UDPglucose -> H+ + UDP + Glucosyl-heptosyl-heptosyl-kdo2-lipidA  (cytosol)

11. Heptosyltransferase (LPS core synthesis) (heptosyl-(1->3Hep2)-glucosyl-(1->4Hep1)-heptosyl-(1->3)-heptosyl-(1->5)-kdo2-lipidA) (HEPT5)
   ADP-L-glycero-D-manno-heptose + Glucosyl-heptosyl-heptosyl-kdo2-lipidA -> ADP + H+ + Heptosyl-glucosyl-heptosyl-heptosyl-kdo2-lipidA  (cytosol)

12. Geobacter metallireucens modelified lipid A transport via ABC system (periplasm) (GM1LIPAabcpp)
   ATP [cytosol] + H2O [cytosol] + Heptosyl-glucosyl-heptosyl-heptosyl-kdo2-lipidA [cytosol] -> ADP [cytosol] + H+ [cytosol] + Phosphate [cytosol] + Heptosyl-glucosyl-heptosyl-heptosyl-kdo2-lipidA [periplasm]
   Genes: WP_081687442.1

13. 4-amino-4-deoxy-L-arabinotransferase (LPS lipid A modification, periplasmic face of membrane)) (LA4NTGM1pp)
   Undecaprenyl phosphate-4-amino-4-deoxy-L-arabinose + Heptosyl-glucosyl-heptosyl-heptosyl-kdo2-lipidA -> Undecaprenyl phosphate + 4-Amino-4-deoxy-L-arabinose modified core oligosaccharide lipid A (G. metallireducens, variant 1)  (periplasm)

14. G. metallireducens core lipid A transport via ABC system (periplasm to extracellular) (GM1LIPAabctex)
   ATP [cytosol] + H2O [cytosol] + 4-Amino-4-deoxy-L-arabinose modified core oligosaccharide lipid A (G. metallireducens, variant 1) [periplasm] -> ADP [cytosol] + H+ [cytosol] + Phosphate [cytosol] + 4-Amino-4-deoxy-L-arabinose modified core oligosaccharide lipid A (G. metallireducens, variant 1) [extracellular space]

15. Undecaprenyl phosphate transport (cytoplasm to periplasm) (UDCPPtppi)
   Undecaprenyl phosphate [periplasm] -> Undecaprenyl phosphate [cytosol]

16. UDP-N-acetylglucosamine acyltransferase (UAGAAT), EC 2.3.1.129
   (R)-3-Hydroxytetradecanoyl-[acyl-carrier protein] + UDP-N-acetyl-D-glucosamine <-> Acyl carrier protein + UDP-3-O-(3-hydroxytetradecanoyl)-N-acetylglucosamine  (cytosol)

17. UDP-3-O-acetylglucosamine deacetylase (UHGADA), EC 3.5.1.108
   H2O + UDP-3-O-(3-hydroxytetradecanoyl)-N-acetylglucosamine -> Acetate + UDP-3-O-(3-hydroxytetradecanoyl)-D-glucosamine  (cytosol)

18. UDP-3-O-(3-hydroxymyristoyl)glucosamine acyltransferase (U23GAAT), EC 2.3.1.191
   (R)-3-Hydroxytetradecanoyl-[acyl-carrier protein] + UDP-3-O-(3-hydroxytetradecanoyl)-D-glucosamine -> Acyl carrier protein + H+ + UDP-2,3-bis(3-hydroxytetradecanoyl)glucosamine  (cytosol)

19. Lipid A disaccaride synthase (LPADSS), EC 2.4.1.182
   2,3-Bis(3-hydroxytetradecanoyl)-beta-D-glucosaminyl 1-phosphate + UDP-2,3-bis(3-hydroxytetradecanoyl)glucosamine -> H+ + Lipid A Disaccharide + UDP  (cytosol)

20. Tetraacyldisaccharide 4'kinase (TDSK), EC 2.7.1.130
   ATP + Lipid A Disaccharide -> ADP + H+ + 2,3,2'3'-Tetrakis(beta-hydroxymyristoyl)-D-glucosaminyl-1,6-beta-D-glucosamine 1,4'-bisphosphate  (cytosol)

21. 3-deoxy-D-manno-octulosonic acid transferase (MOAT), EC 2.4.99.12
   CMP-3-deoxy-D-manno-octulosonate + 2,3,2'3'-Tetrakis(beta-hydroxymyristoyl)-D-glucosaminyl-1,6-beta-D-glucosamine 1,4'-bisphosphate -> CMP + H+ + KDO-lipid IV(A)  (cytosol)

22. 3-deoxy-D-manno-octulosonic acid transferase (MOAT2), EC 2.4.99.13
   CMP-3-deoxy-D-manno-octulosonate + KDO-lipid IV(A) -> CMP + H+ + KDO(2)-lipid IV(A)  (cytosol)

23. Endotoxin Synthesis (lauroyl transferase) (EDTXS1), EC 2.3.1.241
   Dodecanoyl-ACP (n-C12:0ACP) + KDO(2)-lipid IV(A) -> Acyl carrier protein + KDO(2)-lipid IV(A) with laurate  (cytosol)

24. Endotoxin Synthesis (myristoyl transferase) (EDTXS2), EC 2.3.1.243
   KDO(2)-lipid IV(A) with laurate + Myristoyl-ACP (n-C14:0ACP) -> Acyl carrier protein + KDO(2)-lipid (A)  (cytosol)

25. UDP-sugar hydrolase (USHD), EC 3.6.1.54
   H2O + UDP-2,3-bis(3-hydroxytetradecanoyl)glucosamine -> 2 H+ + 2,3-Bis(3-hydroxytetradecanoyl)-beta-D-glucosaminyl 1-phosphate + UMP  (cytosol)

26. UDP-glucuronate C-4'' decarboxylase (UDPGDC), EC 1.1.1.305
   NAD+ + UDP-D-glucuronate -> CO2 + NADH + UDP-4-keto-pyranose  (cytosol)

27. UDP-4''-ketopentose:UDP-4-amino-4-deoxy-L-arabinose aminotransferase (UDPKAAT), EC 2.6.1.87
   L-Glutamate + UDP-4-keto-pyranose <-> 2-Oxoglutarate + Uridine 5''-diphospho-{beta}-4-deoxy-4-amino-L-arabinose  (cytosol)

28. Transport (cytoplasm to periplasm) (ULA4Ntppi)
   Undecaprenyl phosphate-4-amino-4-deoxy-L-arabinose [cytosol] -> Undecaprenyl phosphate-4-amino-4-deoxy-L-arabinose [periplasm]

Genes: WP_081687442.1, WP_026929748.1, WP_026929745.1, WP_035696380.1, WP_026929747.1, WP_035697018.1